EMBL GEMs Bartonella taylorii 8TBB: Membrane Lipid Metabolism
Organism: Bartonella taylorii 8TBB
22 reactions and 14 genes.
The model file names no subsystems; reactions are grouped by the subsystem or pathway that their identifiers have in BiGG, VMH, KEGG or MetaCyc, so a group may be only a fragment of its pathway.

1. Acetyl-CoA acyltransferase (hexadecanoyl-CoA), (r) (ACACT8r)
   3-Oxooctadecanoyl-CoA + CoA ⇌ Acetyl-CoA + Palmitoyl-CoA (n-C16:0CoA)  (cytosol)

2. Acetyl-CoA C-acyltransferase (tetradecanoyl-CoA) (r) (ACACT7r), EC 2.3.1.9
   Acetyl-CoA + Tetradecanoyl-CoA (n-C14:0CoA) ⇌ 3-Oxohexadecanoyl-CoA + CoA  (cytosol)

3. 3-hydroxyacyl-CoA dehydrogenase (3-oxohexadecanoyl-CoA) (HACD7), EC 1.1.1.35
   3-Oxohexadecanoyl-CoA + H+ + NADH ⇌ (S)-3-Hydroxyhexadecanoyl-CoA + NAD+  (cytosol)

4. 3-hydroxyacyl-CoA dehydratase (3-hydroxyhexadecanoyl-CoA) (ECOAH7), EC 4.2.1.74
   (S)-3-Hydroxyhexadecanoyl-CoA ⇌ H2O + Trans-Hexadec-2-enoyl-CoA  (cytosol)

5. Acyl-CoA dehydrogenase (hexadecanoyl-CoA) (ACOAD7f), EC 1.3.99.3
   FAD + Palmitoyl-CoA (n-C16:0CoA) ⇌ FADH2 + Trans-Hexadec-2-enoyl-CoA  (cytosol)

6. Acetyl-CoA carboxylase (ACCOAC), EC 6.4.1.2
   Acetyl-CoA + ATP + Bicarbonate → ADP + H+ + Malonyl-CoA + Phosphate  (cytosol)
   Genes: WP_004858131.1 and WP_004859874.1 and WP_004859876.1 and WP_040296791.1

7. Malonyl-CoA-ACP transacylase (MCOATA), EC 2.3.1.86
   Acyl carrier protein + Malonyl-CoA ⇌ CoA + Malonyl-[acyl-carrier protein]  (cytosol)
   Genes: WP_004860285.1

8. Fatty acid biosynthesis (n-C12:0) (C120SN)
   Acetoacetyl-ACP + 14 H+ + 4 Malonyl-[acyl-carrier protein] + 10 NADPH → 4 Acyl carrier protein + 4 CO2 + Dodecanoyl-ACP (n-C12:0ACP) + 5 H2O + 10 NADP+  (cytosol)
   Genes: (WP_004858359.1 and WP_004858361.1 and WP_004858364.1 and WP_004860283.1) or (WP_004858359.1 and WP_004858361.1 and WP_004860111.1 and WP_004860283.1) or (WP_004858359.1 and WP_004858364.1 and WP_004860276.1 and WP_004860283.1) or (WP_004858359.1 and WP_004860111.1 and WP_004860276.1 and WP_004860283.1)

9. Acetyl-CoA ACP transacylase (ACOATA), EC 2.3.1.86
   Acyl carrier protein + Acetyl-CoA ⇌ Acetyl-ACP + CoA  (cytosol)
   Genes: WP_004858361.1 or WP_004858869.1 or WP_004860276.1 or (WP_004858869.1 and WP_004860281.1)

10. Beta-ketoacyl-ACP synthase (KAS14), EC 2.3.1.86
   Acetyl-ACP + H+ + Malonyl-[acyl-carrier protein] → Acyl carrier protein + Acetoacetyl-ACP + CO2  (cytosol)
   Genes: WP_004858361.1 or WP_004858869.1 or WP_004858922.1 or WP_004860276.1

11. Fatty acid biosynthesis (n-C14:0) (C140SN)
   Acetoacetyl-ACP + 17 H+ + 5 Malonyl-[acyl-carrier protein] + 12 NADPH → 5 Acyl carrier protein + 5 CO2 + 6 H2O + Myristoyl-ACP (n-C14:0ACP) + 12 NADP+  (cytosol)
   Genes: (WP_004858359.1 and WP_004858361.1 and WP_004858364.1 and WP_004860283.1) or (WP_004858359.1 and WP_004858361.1 and WP_004860111.1 and WP_004860283.1) or (WP_004858359.1 and WP_004858364.1 and WP_004860276.1 and WP_004860283.1) or (WP_004858359.1 and WP_004860111.1 and WP_004860276.1 and WP_004860283.1)

12. Fatty acid biosynthesis (n-C14:1) (C141SN)
   Acetoacetyl-ACP + 16 H+ + 5 Malonyl-[acyl-carrier protein] + 11 NADPH → 5 Acyl carrier protein + 5 CO2 + 6 H2O + 11 NADP+ + Cis-tetradec-7-enoyl-[acyl-carrier protein] (n-C14:1)  (cytosol)
   Genes: WP_004858359.1 and WP_004858361.1 and WP_004858364.1 and WP_004860111.1 and WP_004860283.1

13. Fatty acid biosynthesis (n-C16:0) (C160SN)
   Acetoacetyl-ACP + 20 H+ + 6 Malonyl-[acyl-carrier protein] + 14 NADPH → 6 Acyl carrier protein + 6 CO2 + 7 H2O + 14 NADP+ + Palmitoyl-ACP (n-C16:0ACP)  (cytosol)
   Genes: (WP_004858359.1 and WP_004858361.1 and WP_004858364.1 and WP_004860283.1) or (WP_004858359.1 and WP_004858361.1 and WP_004860111.1 and WP_004860283.1) or (WP_004858359.1 and WP_004858364.1 and WP_004860276.1 and WP_004860283.1) or (WP_004858359.1 and WP_004860111.1 and WP_004860276.1 and WP_004860283.1)

14. Fatty acid biosynthesis (n-C16:1) (C161SN)
   Acetoacetyl-ACP + 19 H+ + 6 Malonyl-[acyl-carrier protein] + 13 NADPH → 6 Acyl carrier protein + 6 CO2 + 7 H2O + Cis-hexadec-9-enoyl-[acyl-carrier protein] (n-C16:1) + 13 NADP+  (cytosol)
   Genes: WP_004858359.1 and WP_004858361.1 and WP_004858364.1 and WP_004860111.1 and WP_004860283.1

15. Fatty acid biosynthesis (n-C18:1) (C181SN)
   Acetoacetyl-ACP + 22 H+ + 7 Malonyl-[acyl-carrier protein] + 15 NADPH → 7 Acyl carrier protein + 7 CO2 + 8 H2O + 15 NADP+ + Cis-octadec-11-enoyl-[acyl-carrier protein] (n-C18:1)  (cytosol)
   Genes: WP_004858359.1 and WP_004858361.1 and WP_004858364.1 and WP_004860111.1 and WP_004860276.1 and WP_004860283.1

16. 3-hydroxy-myristoyl-ACP synthesis (KAS16)
   Dodecanoyl-ACP (n-C12:0ACP) + 2 H+ + Malonyl-[acyl-carrier protein] + NADPH → (R)-3-Hydroxytetradecanoyl-[acyl-carrier protein] + Acyl carrier protein + CO2 + NADP+  (cytosol)
   Genes: (WP_004858361.1 and WP_004860283.1) or (WP_004860276.1 and WP_004860283.1)

17. Beta-ketoacyl-ACP synthase (2) (KAS15), EC 2.3.1.180
   Acetyl-CoA + H+ + Malonyl-[acyl-carrier protein] → Acetoacetyl-ACP + CO2 + CoA  (cytosol)
   Genes: WP_004858869.1 or WP_004860276.1

18. Malonyl-ACP decarboxylase (MACPD), EC 4.1.1.87
   H+ + Malonyl-[acyl-carrier protein] → Acetyl-ACP + CO2  (cytosol)
   Genes: WP_004858361.1 or WP_004858869.1 or WP_004860276.1

19. Acyl-CoA dehydrogenase (octadecanoyl-CoA) (ACOAD8f)
   FAD + Stearoyl-CoA (n-C18:0CoA) ⇌ FADH2 + Trans-Octadec-2-enoyl-CoA  (cytosol)

20. 3-cis-2-trans-enoyl-CoA isomerase (CTECOAI8), EC 5.3.3.8
   Octadecenoyl-CoA (n-C18:1CoA) ⇌ Trans-Octadec-2-enoyl-CoA  (cytosol)

21. 3-hydroxyacyl-CoA dehydratase (3-hydroxyoctadecanoyl-CoA) (ECOAH8), EC 4.2.1.134
   (S)-3-Hydroxyoctadecanoyl-CoA ⇌ H2O + Trans-Octadec-2-enoyl-CoA  (cytosol)

22. 3-hydroxyacyl-CoA dehydrogenase (3-oxooctadecanoyl-CoA), peroxisomal (HACD8), EC 1.1.1.35
   3-Oxooctadecanoyl-CoA + H+ + NADH ⇌ (S)-3-Hydroxyoctadecanoyl-CoA + NAD+  (cytosol)

Genes: WP_004858131.1, WP_004859874.1, WP_004859876.1, WP_040296791.1, WP_004858361.1, WP_004858869.1, WP_004860276.1, WP_004860281.1, WP_004858359.1, WP_004858364.1, WP_004860283.1, WP_004860111.1, WP_004858922.1, WP_004860285.1